Selenocompound metabolism - Spiroplasma sabaudiense
KEGG pathway ssab00450
Organism: Spiroplasma sabaudiense (Prokaryotes > Bacteria > Mycoplasmatota > Spiroplasma)
Projected from a reference pathway through KEGG orthologs, so not all of it need apply to this organism.
Only part of this genome's gene assignments is listed here.
Class: Metabolism > Metabolism of other amino acids

Reactions:
* L-Selenocysteine => L-Alanine + Hydrogen selenide. L-Selenocysteine + Reduced acceptor <=> Hydrogen selenide + L-Alanine + Acceptor (R03599, EC 4.4.1.16). Catalysed by cysteine desulfurase / selenocysteine lyase: sufS (SSABA_v1c06310).
* L-Selenomethionine => Selenomethionyl-tRNA(Met). ATP + L-Selenomethionine + tRNA(Met) <=> AMP + Diphosphate + Selenomethionyl-tRNA(Met) (R04773, EC 6.1.1.10). Catalysed by methionyl-tRNA synthetase: metS (SSABA_v1c08340).
* Selenite => Hydrogen selenide. Hydrogen selenide + 3 NADP+ + 3 H2O <=> Selenite + 3 NADPH + 5 H+ (R03596, EC 1.8.1.9). Catalysed by thioredoxin reductase (NADPH): trxB (SSABA_v1c01280).
* Methylselenic acid => Methaneselenol. 2 NADPH + 2 H+ + Methylselenic acid <=> 2 NADP+ + 2 H2O + Methaneselenol (R09372, EC 1.8.1.9). Catalysed by thioredoxin reductase (NADPH): trxB.
